L-methionine biosynthesis via de novo pathway in Xenorhabdus stockiae

Class: Amino-acid biosynthesis. Proteins placed by automatic annotation (unreviewed entries).

Sub-pathway: L-homoserine from L-aspartate
Step 1 of 3: aspartate kinase (EC 2.7.2.4). Genes: Xsto_03693 (A0A2D0KB96)
  L-aspartate + ATP = 4-phospho-L-aspartate + ADP [RHEA:23776]
Step 1 of 3: aspartate kinase (EC 2.7.2.4); homoserine dehydrogenase (EC 1.1.1.3). Genes: Xsto_03144 (A0A2D0KLI6), Xsto_01213 (A0A2D0KS76)
  L-aspartate + ATP = 4-phospho-L-aspartate + ADP [RHEA:23776]
  L-homoserine + NAD(+) = L-aspartate 4-semialdehyde + NADH + H(+) [RHEA:15757]
  L-homoserine + NADP(+) = L-aspartate 4-semialdehyde + NADPH + H(+) [RHEA:15761]
Step 2 of 3: aspartate-semialdehyde dehydrogenase (EC 1.2.1.11). Genes: asd (Xsto_01367, A0A2D0KRU6)
  L-aspartate 4-semialdehyde + phosphate + NADP(+) = 4-phospho-L-aspartate + NADPH + H(+) [RHEA:24284]

Sub-pathway: L-methionine from L-homocysteine (MetE route)
Step 1 of 1: 5-methyltetrahydropteroyltriglutamate--homocysteine S-methyltransferase (EC 2.1.1.14). Genes: metE (Xsto_00303, A0A2D0KVH8)
  5-methyltetrahydropteroyltri-L-glutamate + L-homocysteine = tetrahydropteroyltri-L-glutamate + L-methionine [RHEA:21196]

Sub-pathway: O-succinyl-L-homoserine from L-homoserine
Step 1 of 1: homoserine O-succinyltransferase (EC 2.3.1.46). Genes: metAS (Xsto_03700, A0A2D0KBD7)
  L-homoserine + succinyl-CoA = O-succinyl-L-homoserine + CoA [RHEA:22008]
